Organism: Phytopseudomonas straminea. Proteins placed by automatic annotation (unreviewed entries).

Sub-pathway: L-homocysteine from S-adenosyl-L-homocysteine
Step 1 of 1: adenosylhomocysteinase (EC 3.13.2.1). Genes: ahcY (SAMN05216372_101415, A0A1I1RRC0)
  S-adenosyl-L-homocysteine + H2O = L-homocysteine + adenosine [RHEA:21708]

Pathway: L-homocysteine biosynthesis (amino-acid biosynthesis) in Phytopseudomonas straminea.
